Pathway: Valine, leucine and isoleucine biosynthesis - Niabella insulamsoli
KEGG pathway nij00290
Organism: Niabella insulamsoli (Prokaryotes > Bacteria > Bacteroidota > Niabella)
Derived from the reference map by orthology, which does not show that the pathway is active here.
Only part of this genome's gene assignments is listed here.
Class: Metabolism > Amino acid metabolism

Valine/isoleucine biosynthesis, pyruvate => valine / 2-oxobutanoate => isoleucine (module M00019, complete in this genome)
Step 1: Pyruvate => (S)-2-Acetolactate. (S)-2-Acetolactate + CO2 <=> 2 Pyruvate (R00226, EC 2.2.1.6). Catalysed by acetolactate synthase I/III small subunit: ilvN (ABDK00_003825).
Step 2: (S)-2-Acetolactate <=> 3-Hydroxy-3-methyl-2-oxobutanoic acid (R05071, EC 1.1.1.86). Catalysed by ketol-acid reductoisomerase: ilvC (ABDK00_003815).
Step 3: 3-Hydroxy-3-methyl-2-oxobutanoic acid <=> (R)-2,3-Dihydroxy-3-methylbutanoate. (R)-2,3-Dihydroxy-3-methylbutanoate + NADP+ <=> 3-Hydroxy-3-methyl-2-oxobutanoic acid + NADPH + H+ (R04440, EC 1.1.1.86). Catalysed by ketol-acid reductoisomerase: ilvC.
  Alternative to steps 2-3: (S)-2-Acetolactate => (R)-2,3-Dihydroxy-3-methylbutanoate. (R)-2,3-Dihydroxy-3-methylbutanoate + NADP+ <=> (S)-2-Acetolactate + NADPH + H+ (R04439, EC 1.1.1.86). Catalysed by ketol-acid reductoisomerase: ilvC.
Step 4: (R)-2,3-Dihydroxy-3-methylbutanoate => 3-Methyl-2-oxobutanoic acid. (R)-2,3-Dihydroxy-3-methylbutanoate <=> 3-Methyl-2-oxobutanoic acid + H2O (R04441, EC 4.2.1.9). Catalysed by dihydroxy-acid dehydratase: ilvD (ABDK00_003840).
Step 5: 3-Methyl-2-oxobutanoic acid => L-Valine. Reaction R01214.
Step 6: New starting compound: 2-Oxobutanoate => (S)-2-Aceto-2-hydroxybutanoate. Pyruvate + 2-Oxobutanoate <=> (S)-2-Aceto-2-hydroxybutanoate + CO2 (R08648, EC 2.2.1.6). Catalysed by acetolactate synthase I/III small subunit: ilvN.
Step 7: (S)-2-Aceto-2-hydroxybutanoate <=> (R)-3-Hydroxy-3-methyl-2-oxopentanoate (R05069, EC 1.1.1.86). Catalysed by ketol-acid reductoisomerase: ilvC.
Step 8: (R)-3-Hydroxy-3-methyl-2-oxopentanoate <=> (R)-2,3-Dihydroxy-3-methylpentanoate. (R)-2,3-Dihydroxy-3-methylpentanoate + NADP+ <=> (R)-3-Hydroxy-3-methyl-2-oxopentanoate + NADPH + H+ (R05068, EC 1.1.1.86). Catalysed by ketol-acid reductoisomerase: ilvC.
Step 9: (R)-2,3-Dihydroxy-3-methylpentanoate => (S)-3-Methyl-2-oxopentanoic acid. (R)-2,3-Dihydroxy-3-methylpentanoate <=> (S)-3-Methyl-2-oxopentanoic acid + H2O (R05070, EC 4.2.1.9). Catalysed by dihydroxy-acid dehydratase: ilvD.
Step 10: (S)-3-Methyl-2-oxopentanoic acid => L-Isoleucine. Reaction R02199.

Isoleucine biosynthesis, pyruvate => 2-oxobutanoate (module M00535, complete in this genome)
Step 1: Pyruvate => (R)-2-Methylmalate. Reaction R07399.
Step 2: (R)-2-Methylmalate => 2-Methylmaleate. (R)-2-Methylmalate <=> 2-Methylmaleate + H2O (R03896, EC 4.2.1.35). Catalysed by 3-isopropylmalate/(R)-2-methylmalate dehydratase large subunit: leuC (ABDK00_010030); 3-isopropylmalate/(R)-2-methylmalate dehydratase small subunit: leuD (ABDK00_010035).
Step 3: 2-Methylmaleate => D-erythro-3-Methylmalate. 2-Methylmaleate + H2O <=> D-erythro-3-Methylmalate (R03898, EC 4.2.1.35). Catalysed by 3-isopropylmalate/(R)-2-methylmalate dehydratase large subunit: leuC; 3-isopropylmalate/(R)-2-methylmalate dehydratase small subunit: leuD.
Step 4: D-erythro-3-Methylmalate => 2-Oxobutanoate. 2-Oxobutanoate + CO2 + NADH + H+ <=> D-erythro-3-Methylmalate + NAD+ (R00994, EC 1.1.1.85). Catalysed by 3-isopropylmalate dehydrogenase: leuB (ABDK00_010050).

Leucine biosynthesis, 2-oxoisovalerate => 2-oxoisocaproate (module M00432, complete in this genome)
Step 1: 3-Methyl-2-oxobutanoic acid + Acetyl-CoA => alpha-Isopropylmalate. Reaction R01213.
Step 2: alpha-Isopropylmalate <=> (2R,3S)-3-Isopropylmalate. alpha-Isopropylmalate <=> 2-Isopropylmaleate + H2O (R03968, EC 4.2.1.33). Catalysed by 3-isopropylmalate/(R)-2-methylmalate dehydratase large subunit: leuC; 3-isopropylmalate/(R)-2-methylmalate dehydratase small subunit: leuD. Then: (2R,3S)-3-Isopropylmalate <=> 2-Isopropylmaleate + H2O (R04001, EC 4.2.1.33). Catalysed by 3-isopropylmalate/(R)-2-methylmalate dehydratase large subunit: leuC; 3-isopropylmalate/(R)-2-methylmalate dehydratase small subunit: leuD.
Step 3: (2R,3S)-3-Isopropylmalate => 4-Methyl-2-oxopentanoate. (2R,3S)-3-Isopropylmalate + NAD+ <=> (2S)-2-Isopropyl-3-oxosuccinate + NADH + H+ (R04426, EC 1.1.1.85). Catalysed by 3-isopropylmalate dehydrogenase: leuB. Then: 4-Methyl-2-oxopentanoate + CO2 <=> (2S)-2-Isopropyl-3-oxosuccinate (R01652). Non-enzymatic.

Further reactions
  L-Threonine => 2-Oxobutanoate. L-Threonine <=> 2-Oxobutanoate + Ammonia (R00996, EC 4.3.1.19). Catalysed by threonine dehydratase: ilvA (ABDK00_003800).

Modules complete in this genome
  Valine/isoleucine biosynthesis, pyruvate => valine / 2-oxobutanoate => isoleucine (M00019)
  Isoleucine biosynthesis, pyruvate => 2-oxobutanoate (M00535)
  Isoleucine biosynthesis, threonine => 2-oxobutanoate => isoleucine (M00570)
  Leucine biosynthesis, 2-oxoisovalerate => 2-oxoisocaproate (M00432)
